One subsystem of phaeogem Chrysoparadoxa australica, a genome-scale metabolic model of Chrysoparadoxa australica: 4 reactions and 15 genes.

reaction | equation | compartment | EC | gene rule | PMID
rxn02989 | 2-amino-3-carboxymuconate-6-semialdehyde → quinolinate + H2O + H+ | cytosol | - | - | -
Nicotinate-nucleotide:pyrophosphate phosphoribosyltransferase | 5-phospho-α-D-ribose 1-diphosphate + quinolinate + 2 H+ → β-nicotinate D-ribonucleotide + diphosphate + CO2 | cytosol | - | (C_australica_Contig_500_9_2) or (C_australica_Contig_11944_1_1) or (C_australica_Contig_113_4_1) or (C_australica_Contig_10734_1_1 and C_australica_Contig_5873_1_1 and C_australica_Contig_17857_1_1) or (C_australica_Contig_13465_1_1) or (C_australica_Contig_20458_1_1) | -
ATP:nicotinamide-nucleotide adenylyltransferase | β-nicotinate D-ribonucleotide + ATP + H+ → nicotinate adenine dinucleotide + diphosphate | cytosol | - | (C_australica_Contig_791_8_1) or (C_australica_Contig_518_6_1) or (C_australica_Contig_4587_2_1) | -
Deamido-NAD+:L-glutamine amido-ligase (AMP-forming) | ATP + nicotinate adenine dinucleotide + L-glutamine + H2O → H+ + L-glutamate + AMP + diphosphate + NAD+ | cytosol | - | (C_australica_Contig_9004_1_1) or (C_australica_Contig_1006_2_9) or (C_australica_Contig_7497_1_1) or (C_australica_Contig_13187_1_1) | -

Genes: C_australica_Contig_9004_1_1, C_australica_Contig_1006_2_9, C_australica_Contig_7497_1_1, C_australica_Contig_13187_1_1, C_australica_Contig_791_8_1, C_australica_Contig_518_6_1, C_australica_Contig_4587_2_1, C_australica_Contig_500_9_2, C_australica_Contig_11944_1_1, C_australica_Contig_113_4_1, C_australica_Contig_10734_1_1, C_australica_Contig_5873_1_1, C_australica_Contig_17857_1_1, C_australica_Contig_13465_1_1, C_australica_Contig_20458_1_1

Subsystem: NAD biosynthesis from 2-amino-3-carboxymuconate semialdehyde